One subsystem of EMBL GEMs Salinicola socius SMB35, a genome-scale metabolic model of Salinicola socius SMB35: 23 reactions and 21 genes.
The model file names no subsystems; reactions are grouped by the subsystem or pathway that their identifiers have in BiGG, VMH, KEGG or MetaCyc, so a group may be only a fragment of its pathway.

- L-Aspartate + GTP + IMP => N6-(1,2-Dicarboxyethyl)-AMP + GDP + 2 H+ + Phosphate in the cytosol. Adenylosuccinate synthase (EC 6.3.4.4), encoded by WP_075569959.1.
- N6-(1,2-Dicarboxyethyl)-AMP <=> AMP + Fumarate in the cytosol. Adenylsuccinate lyase (EC 4.3.2.2), encoded by WP_075570014.1.
- (S)-2-[5-Amino-1-(5-phospho-D-ribosyl)imidazole-4-carboxamido]succinate <=> 5-Amino-1-(5-Phospho-D-ribosyl)imidazole-4-carboxamide + Fumarate in the cytosol. Adenylosuccinate lyase (EC 4.3.2.2), encoded by WP_075570014.1.
- 10-Formyltetrahydrofolate + 5-Amino-1-(5-Phospho-D-ribosyl)imidazole-4-carboxamide <=> 5-Formamido-1-(5-phospho-D-ribosyl)imidazole-4-carboxamide + 5,6,7,8-Tetrahydrofolate in the cytosol. Phosphoribosylaminoimidazolecarboxamide formyltransferase (EC 2.1.2.3), encoded by WP_075570273.1.
- H2O + IMP <=> 5-Formamido-1-(5-phospho-D-ribosyl)imidazole-4-carboxamide in the cytosol. IMP cyclohydrolase (EC 3.5.4.10), encoded by WP_075570273.1.
- 10-Formyltetrahydrofolate + N1-(5-Phospho-D-ribosyl)glycinamide <=> N2-Formyl-N1-(5-phospho-D-ribosyl)glycinamide + H+ + 5,6,7,8-Tetrahydrofolate in the cytosol. Phosphoribosylglycinamide formyltransferase (EC 2.1.2.2), encoded by WP_075571143.1.
- ATP + N2-Formyl-N1-(5-phospho-D-ribosyl)glycinamide + L-Glutamine + H2O => ADP + 2-(Formamido)-N1-(5-phospho-D-ribosyl)acetamidine + L-Glutamate + H+ + Phosphate in the cytosol. Phosphoribosylformylglycinamidine synthase (EC 6.3.5.3), encoded by WP_075569279.1.
- ATP + 2-(Formamido)-N1-(5-phospho-D-ribosyl)acetamidine => ADP + 5-amino-1-(5-phospho-D-ribosyl)imidazole + 2 H+ + Phosphate in the cytosol. Phosphoribosylaminoimidazole synthase (EC 6.3.3.1), encoded by WP_075571144.1.
- ATP + Aminoimidazole-riboside => ADP + 5-amino-1-(5-phospho-D-ribosyl)imidazole + H+ in the cytosol. Aminoimidazole riboside kinase, no gene assigned.
- L-Aspartate + Carbamoyl phosphate => N-Carbamoyl-L-aspartate + H+ + Phosphate in the cytosol. Aspartate carbamoyltransferase (EC 2.1.3.2), encoded by WP_075569373.1.
- (S)-Dihydroorotate + H2O <=> N-Carbamoyl-L-aspartate + H+ in the cytosol. Dihydroorotase (EC 3.5.2.3), encoded by WP_075569442.1 or WP_075570709.1 or WP_075570710.1.
- ATP + L-Glutamine + H2O + UTP => ADP + CTP + L-Glutamate + 2 H+ + Phosphate in the cytosol. CTP synthase (glutamine) (EC 6.3.4.2), encoded by WP_075568124.1.
- (S)-Dihydroorotate + Ubiquinone-8 => Orotate + Ubiquinol-8 in the cytosol. Dihydoorotic acid dehydrogenase (quinone8), encoded by WP_075569890.1.
- Orotidine 5'-phosphate + Diphosphate <=> Orotate + 5-Phospho-alpha-D-ribose 1-diphosphate in the cytosol. Orotate phosphoribosyltransferase (EC 2.4.2.10), encoded by WP_075570110.1.
- L-Glutamine + H2O + 5-Phospho-alpha-D-ribose 1-diphosphate => L-Glutamate + Diphosphate + 5-Phospho-beta-D-ribosylamine in the cytosol. Glutamine phosphoribosyldiphosphate amidotransferase (EC 2.4.2.14), encoded by WP_075569075.1.
- ATP + Glycine + 5-Phospho-beta-D-ribosylamine <=> ADP + N1-(5-Phospho-D-ribosyl)glycinamide + H+ + Phosphate in the cytosol. Phosphoribosylglycinamide synthase (EC 6.3.4.13), encoded by WP_075570813.1.
- (S)-Dihydroorotate + Menaquinone 8 => Menaquinol 8 + Orotate in the cytosol. Dihydroorotic acid (menaquinone-8), encoded by WP_075569890.1.
- (S)-Dihydroorotate + O2 => Hydrogen peroxide + Orotate in the cytosol. Dihydoorotic acid dehydrogenase  irreversible (EC 1.3.99.11), encoded by WP_075569890.1.
- H2O + IMP + Nicotinamide adenine dinucleotide => H+ + Nicotinamide adenine dinucleotide - reduced + Xanthosine 5'-phosphate in the cytosol. IMP dehydrogenase (EC 1.1.1.205), encoded by WP_075569522.1 or WP_075570301.1.
- ATP + Ammonium + Xanthosine 5'-phosphate => AMP + GMP + 2 H+ + Diphosphate in the cytosol. GMP synthase (EC 6.3.5.2), encoded by WP_075569139.1.
- ATP + L-Glutamine + H2O + Xanthosine 5'-phosphate => AMP + L-Glutamate + GMP + 2 H+ + Diphosphate in the cytosol. GMP synthase (EC 6.3.5.2), encoded by WP_075569139.1 or WP_075569523.1.
- H+ + Orotidine 5'-phosphate => CO2 + UMP in the cytosol. Orotidine-5'-phosphate decarboxylase (EC 4.1.1.23), encoded by WP_075570541.1.
- 5-amino-1-(5-phospho-D-ribosyl)imidazole-4-carboxylate + L-Aspartate + ATP => (S)-2-[5-Amino-1-(5-phospho-D-ribosyl)imidazole-4-carboxamido]succinate + ADP + H+ + Phosphate in the cytosol. Phosphoribosylaminoimidazolesuccinocarboxamide synthase (EC 6.3.2.6), encoded by WP_075568385.1.

Genes: WP_075570014.1, WP_075569959.1, WP_075570273.1, WP_075569373.1, WP_075568124.1, WP_075569890.1, WP_075569442.1, WP_075570709.1, WP_075570710.1, WP_075571143.1, WP_075569075.1, WP_075569139.1, WP_075569523.1, WP_075569522.1, WP_075570301.1, WP_075570541.1, WP_075570110.1, WP_075570813.1, WP_075571144.1, WP_075568385.1, WP_075569279.1

Subsystem: Purine and Pyrimidine Biosynthesis